MapMan bin: Protein homeostasis > protein quality control > smallHsp holdase chaperone activities > class-C-V protein
Species: Arabidopsis thaliana
Database: MapMan bin assignment (MapMan store resource 532)
Identifier: 19.1.8.5
Parent bin: Protein homeostasis > protein quality control > smallHsp holdase chaperone activities

Genes assigned to this bin (1):
- AT4G21870 (HSP20-like chaperones superfamily protein)
